Nitrate reduction (assimilation) in Amycolatopsis coloradensis

Class: Nitrogen metabolism. Proteins placed by automatic annotation (unreviewed entries).

Member: assimilatory sulfite reductase (ferredoxin) (EC 1.8.7.1). Genes: BS329_23285 (A0A1R0KQ89)
  hydrogen sulfide + 6 oxidized [2Fe-2S]-[ferredoxin] + 3 H2O = sulfite + 6 reduced [2Fe-2S]-[ferredoxin] + 7 H(+) [RHEA:23132]
